A KEGG organism pathway
Organism: Pleionea litopenaei (Prokaryotes > Bacteria > other Gammaproteobacteria > Pleionea)
Genes are placed on KEGG's reference pathway by orthology. The organism may not use every step.

Reactions
Phosphatidylcholine <=> Arachidonate. Phosphatidylcholine + H2O <=> 1-Acyl-sn-glycero-3-phosphocholine + Arachidonate (R01317, EC 3.1.1.4). Catalysed by phospholipase A1/A2: Q9312_13755.
Leukotriene A4 => Leukotriene B4. Leukotriene A4 + H2O <=> Leukotriene B4 (R03057, EC 3.3.2.6). Catalysed by leukotriene-A4 hydrolase: Q9312_05305.

The pathway described above: Arachidonic acid metabolism - Pleionea litopenaei
KEGG pathway plei00590
Class: Metabolism > Lipid metabolism
